LPS lipid A biosynthesis in Chryseobacterium polytrichastri

Class: Bacterial outer membrane biogenesis. Proteins placed by automatic annotation (unreviewed entries).

Member: UDP-3-O-(3-hydroxymyristoyl)glucosamine N-acyltransferase (EC 2.3.1.191). Genes: lpxD (SAMN05444267_100618, A0A1M6U1R6)
  a UDP-3-O-[(3R)-3-hydroxyacyl]-alpha-D-glucosamine + a (3R)-hydroxyacyl-[ACP] = a UDP-2-N,3-O-bis[(3R)-3-hydroxyacyl]-alpha-D-glucosamine + holo-[ACP] + H(+) [RHEA:53836]
